# Oxidative phosphorylation - Azospirillum humicireducens
KEGG pathway ahu00190
Organism: Azospirillum humicireducens (Prokaryotes > Bacteria > Alphaproteobacteria > Azospirillum)
Genes are placed on KEGG's reference pathway by orthology. The organism may not use every step.
Class: Metabolism > Energy metabolism

Reactions:
Succinate + Quinone => Fumarate + Hydroquinone. Quinone + Succinate <=> Hydroquinone + Fumarate (R02164, EC 1.3.5.1). Catalysed by succinate dehydrogenase flavoprotein subunit: A6A40_11220; succinate dehydrogenase iron-sulfur subunit: A6A40_11215; succinate dehydrogenase cytochrome b subunit: sdhC (A6A40_11230); succinate dehydrogenase membrane anchor subunit: sdhD (A6A40_11225).
Ubiquinone + NADH + H+ => Ubiquinol + NAD+. Ubiquinone + NADH + H+ + 4 H+ <=> Ubiquinol + NAD+ + 4 H+ (R11945, EC 7.1.1.2). Catalysed by NADH-quinone oxidoreductase subunit A: A6A40_08595; NADH-quinone oxidoreductase subunit B: A6A40_08590; NADH-quinone oxidoreductase subunit C: A6A40_08585; NADH-quinone oxidoreductase subunit D: A6A40_08580; NADH-quinone oxidoreductase subunit F: A6A40_08570; NADH-quinone oxidoreductase subunit G: A6A40_08565; NADH-quinone oxidoreductase subunit H: A6A40_08560; NADH-quinone oxidoreductase subunit I: A6A40_08555; NADH-quinone oxidoreductase subunit J: A6A40_08550; NADH-quinone oxidoreductase subunit K: A6A40_08545; NADH-quinone oxidoreductase subunit L: A6A40_08540; NADH-quinone oxidoreductase subunit M: A6A40_08535; NADH-quinone oxidoreductase subunit N: A6A40_08530; NADH dehydrogenase (ubiquinone) flavoprotein 2: A6A40_08575.

Other genes on the map:
A6A40_00720: FAD-dependent oxidoreductase [K03885; EC 1.6.5.9]
petA (A6A40_28315): ubiquinol-cytochrome c reductase iron-sulfur subunit [K00411; EC 7.1.1.8]
A6A40_28320: cytochrome b [K00412]
A6A40_28325: cytochrome c1 [K00413]
A6A40_06205: protoheme IX farnesyltransferase [K02257; EC 2.5.1.141]
cyoD (A6A40_14080): cytochrome o ubiquinol oxidase subunit IV [K02300]
A6A40_06190: cytochrome c oxidase subunit 3 [K02276; EC 7.1.1.9]
ctaD (A6A40_06210): cytochrome c oxidase subunit I [K02274; EC 7.1.1.9]
ctaD (A6A40_18220): cytochrome c oxidase subunit I [K15408; EC 7.1.1.9]
coxB (A6A40_06215): cytochrome c oxidase subunit II [K02275; EC 7.1.1.9]
coxB (A6A40_18225): cytochrome c oxidase subunit II [K02275; EC 7.1.1.9]
A6A40_06195: cytochrome c oxidase assembly protein [K02258]
A6A40_10715: heme A synthase [K02259; EC 1.17.99.9]
ccoN (A6A40_10755): cytochrome-c oxidase, cbb3-type subunit I [K00404; EC 7.1.1.9]
ccoO (A6A40_10750): cytochrome-c oxidase, cbb3-type subunit II [K00405]
A6A40_10745: CcoQ/FixQ family Cbb3-type cytochrome c oxidase assembly chaperone [K00407]
ccoP (A6A40_10740): cytochrome-c oxidase, cbb3-type subunit III [K00406]
cyoC (A6A40_14075): cytochrome o ubiquinol oxidase subunit III [K02299]
cyoB (A6A40_14070): cytochrome o ubiquinol oxidase subunit I [K02298; EC 7.1.1.3]
cyoA (A6A40_14065): ubiquinol oxidase subunit II [K02297; EC 7.1.1.3]
A6A40_25205: cytochrome bd-I ubiquinol oxidase subunit CydA [K00425; EC 7.1.1.7]
cydB (A6A40_25210): cytochrome d ubiquinol oxidase subunit II [K00426; EC 7.1.1.7]
A6A40_25215: cytochrome bd-I oxidase subunit CydX [K00424; EC 7.1.1.7]
A6A40_01170: cytochrome c family protein [K08738]
A6A40_10355: chemotaxis protein [K08738]
A6A40_18125: cytochrome c family protein [K08738]
A6A40_28695: cytochrome c [K08738]
A6A40_10340: F0F1 ATP synthase subunit alpha [K02111; EC 7.1.2.2, 7.2.2.1]
A6A40_28415: F0F1 ATP synthase subunit alpha [K02111; EC 7.1.2.2, 7.2.2.1]
atpD (A6A40_10330): F0F1 ATP synthase subunit beta [K02112; EC 7.1.2.2, 7.2.2.1]
A6A40_28450: F0F1 ATP synthase subunit beta [K02112; EC 7.1.2.2, 7.2.2.1]
A6A40_10335: F0F1 ATP synthase subunit gamma [K02115]
A6A40_28410: ATPase [K02115]
A6A40_10345: F0F1 ATP synthase subunit delta [K02113]
A6A40_10325: F0F1 ATP synthase subunit epsilon [K02114]
A6A40_28445: F0F1 ATP synthase subunit epsilon [K02114]
A6A40_02745: F0F1 ATP synthase subunit A [K02108]
atpB (A6A40_28430): ATP synthase F0 subunit A [K02108]
A6A40_02730: F0F1 ATP synthase subunit B [K02109]
A6A40_02735: ATPase [K02109]
A6A40_28420: hypothetical protein [K02109]
atpE (A6A40_28425): ATP synthase F0 subunit C [K02110]
A6A40_02740: F0F1 ATP synthase subunit C [K02128]
A6A40_11595: inorganic diphosphatase [K01507; EC 3.6.1.1]
A6A40_05055: RNA degradosome polyphosphate kinase [K00937; EC 2.7.4.1]

Compounds on the reference map, across all species:
H2O; ATP; NAD+; NADH; Oxygen; ADP; Orthophosphate; Diphosphate; Succinate; H+; Fumarate; Triphosphate

Modules complete in this genome:
Cytochrome c oxidase, cbb3-type (M00156)
Cytochrome bd ubiquinol oxidase (M00153)
Succinate dehydrogenase, prokaryotes (M00149)
Cytochrome bc1 complex respiratory unit (M00151)
Cytochrome c oxidase, prokaryotes (M00155)
Cytochrome o ubiquinol oxidase (M00417)
F-type ATPase, prokaryotes and chloroplasts (M00157)
